Glycine biosynthesis in Tichowtungia aerotolerans

Class: Amino-acid biosynthesis. Proteins placed by automatic annotation (unreviewed entries).

Sub-pathway: glycine from L-serine
Step 1 of 1: glycine hydroxymethyltransferase (EC 2.1.2.1). Genes: rpiB (GT409_03820, A0A6P1M438)
  (6R)-5,10-methylene-5,6,7,8-tetrahydrofolate + glycine + H2O = (6S)-5,6,7,8-tetrahydrofolate + L-serine [RHEA:15481]
